Organism: Kangiella sediminilitoris. Proteins placed by automatic annotation (unreviewed entries).

Sub-pathway: L-serine from 3-phospho-D-glycerate
Step 1 of 3: phosphoglycerate dehydrogenase (EC 1.1.1.95); 2-oxoglutarate reductase (EC 1.1.1.399). Genes: KS2013_142 (A0A1B3B7V0)
  (2R)-3-phosphoglycerate + NAD(+) = 3-phosphooxypyruvate + NADH + H(+) [RHEA:12641]
  (R)-2-hydroxyglutarate + NAD(+) = 2-oxoglutarate + NADH + H(+) [RHEA:49612]
Step 2 of 3: phosphoserine transaminase (EC 2.6.1.52). Genes: serC (KS2013_1485, A0A1B3BBQ8)
  O-phospho-L-serine + 2-oxoglutarate = 3-phosphooxypyruvate + L-glutamate [RHEA:14329]
  4-(phosphooxy)-L-threonine + 2-oxoglutarate = (R)-3-hydroxy-2-oxo-4-phosphooxybutanoate + L-glutamate [RHEA:16573]
Step 3 of 3: phosphoserine phosphatase (EC 3.1.3.3). Genes: KS2013_558 (A0A1B3B908)
  O-phospho-D-serine + H2O = D-serine + phosphate [RHEA:24873]
  O-phospho-L-serine + H2O = L-serine + phosphate [RHEA:21208]

Pathway: L-serine biosynthesis (amino-acid biosynthesis) in Kangiella sediminilitoris.
